# Steroid degradation - Dietzia kunjamensis
KEGG pathway dkn00984
Organism: Dietzia kunjamensis (Prokaryotes > Bacteria > Actinomycetota > Dietzia)
Projected from a reference pathway through KEGG orthologs, so not all of it need apply to this organism.
Class: Metabolism > Xenobiotics biodegradation and metabolism

## Reactions
- Cholesterol => Cholest-4-en-3-one. Cholesterol + Oxygen <=> Cholest-4-en-3-one + Hydrogen peroxide (R01459, EC 1.1.3.6). Catalysed by cholesterol oxidase: NHB83_03970.
- Cholest-4-en-3-one => Delta4-Dafachronic acid. Cholest-4-en-3-one + 6 Reduced ferredoxin + 6 H+ + 3 Oxygen <=> Delta4-Dafachronic acid + 6 Oxidized ferredoxin + 4 H2O (R11357, EC 1.14.15.29). Catalysed by cholest-4-en-3-one 26-monooxygenase: NHB83_03140, NHB83_17275.
- Androstenedione => Androsta-1,4-diene-3,17-dione. Androstenedione + Acceptor <=> Androsta-1,4-diene-3,17-dione + Reduced acceptor (R09884, EC 1.3.99.4). Catalysed by 3-oxosteroid 1-dehydrogenase: NHB83_02925.
- Androsta-1,4-diene-3,17-dione => 9alpha-Hydroxyandrosta-1,4-diene-3,17-dione. Androsta-1,4-diene-3,17-dione + 2 Reduced ferredoxin + 2 H+ + Oxygen <=> 9alpha-Hydroxyandrosta-1,4-diene-3,17-dione + 2 Oxidized ferredoxin + H2O (R09860, EC 1.14.15.30). Catalysed by 3-ketosteroid 9alpha-monooxygenase subunit A: NHB83_02970; 3-ketosteroid 9alpha-monooxygenase subunit B: NHB83_02960.
- 3-Hydroxy-9,10-secoandrosta-1,3,5(10)-triene-9,17-dione => 3,4-Dihydroxy-9,10-secoandrosta-1,3,5(10)-triene-9,17-dione. 3-Hydroxy-9,10-secoandrosta-1,3,5(10)-triene-9,17-dione + Reduced FMN + Oxygen <=> 3,4-Dihydroxy-9,10-secoandrosta-1,3,5(10)-triene-9,17-dione + FMN + H2O (R09819, EC 1.14.14.12). Catalysed by 3-hydroxy-9,10-secoandrosta-1,3,5(10)-triene-9,17-dione monooxygenase: NHB83_02975; 3-hydroxy-9,10-secoandrosta-1,3,5(10)-triene-9,17-dione monooxygenase reductase component: NHB83_02985.
- 3,4-Dihydroxy-9,10-secoandrosta-1,3,5(10)-triene-9,17-dione => 3-Hydroxy-5,9,17-trioxo-4,5:9,10-disecoandrosta-1(10),2-dien-4-oate. 3,4-Dihydroxy-9,10-secoandrosta-1,3,5(10)-triene-9,17-dione + Oxygen <=> 3-Hydroxy-5,9,17-trioxo-4,5:9,10-disecoandrosta-1(10),2-dien-4-oate (R04597, EC 1.13.11.25). Catalysed by 3,4-dihydroxy-9,10-secoandrosta-1,3,5(10)-triene-9,17-dione 4,5-dioxygenase: NHB83_01965, NHB83_02980.
- 3-Hydroxy-5,9,17-trioxo-4,5:9,10-disecoandrosta-1(10),2-dien-4-oate => 3-[(3aS,4S,7aS)-7a-Methyl-1,5-dioxo-octahydro-1H-inden-4-yl]propanoate. 3-Hydroxy-5,9,17-trioxo-4,5:9,10-disecoandrosta-1(10),2-dien-4-oate + H2O <=> 3-[(3aS,4S,7aS)-7a-Methyl-1,5-dioxo-octahydro-1H-inden-4-yl]propanoate + (2Z,4Z)-2-Hydroxyhexa-2,4-dienoate (R09883, EC 3.7.1.17). Catalysed by 4,5:9,10-diseco-3-hydroxy-5,9,17-trioxoandrosta-1(10),2-diene-4-oate hydrolase: NHB83_17160.
- 3-[(3aS,4S,7aS)-7a-Methyl-1,5-dioxo-octahydro-1H-inden-4-yl]propanoate => 3-[(3aS,4S,7aS)-7a-Methyl-1,5-dioxo-octahydro-1H-inden-4-yl]propanoyl-CoA. ATP + 3-[(3aS,4S,7aS)-7a-Methyl-1,5-dioxo-octahydro-1H-inden-4-yl]propanoate + CoA <=> AMP + Diphosphate + 3-[(3aS,4S,7aS)-7a-Methyl-1,5-dioxo-octahydro-1H-inden-4-yl]propanoyl-CoA (R10769, EC 6.2.1.41). Catalysed by HIP---CoA ligase: NHB83_03040.
- 3-[(3aS,4S,7aS)-7a-Methyl-1,5-dioxo-octahydro-1H-inden-4-yl]propanoyl-CoA <=> 3-[(3aS,4S,5R,7aS)-5-Hydroxy-7a-methyl-1-oxooctahydro-1H-inden-4-yl]propanoyl-CoA (R13475, EC 1.1.-.-). Catalysed by hydroxylacyl dehydrogenase: NHB83_03055.
- 3-[(3aS,4S,5R,7aS)-5-Hydroxy-7a-methyl-1-oxooctahydro-1H-inden-4-yl]propanoyl-CoA => (2E)-3-[(3aS,4S,5R,7aS)-5-Hydroxy-7a-methyl-1-oxooctahydro-1H-inden-4-yl]prop-2-enoyl-CoA. 3-[(3aS,4S,5R,7aS)-5-Hydroxy-7a-methyl-1-oxooctahydro-1H-inden-4-yl]propanoyl-CoA + Acceptor <=> (2E)-3-[(3aS,4S,5R,7aS)-5-Hydroxy-7a-methyl-1-oxooctahydro-1H-inden-4-yl]prop-2-enoyl-CoA + Reduced acceptor (R13476, EC 1.3.99.-). Catalysed by 5OH-HIP-CoA dehydrogenase: NHB83_03010; 5OH-HIP-CoA dehydrogenase: NHB83_03050.
- (2E)-3-[(3aS,4S,5R,7aS)-5-Hydroxy-7a-methyl-1-oxooctahydro-1H-inden-4-yl]prop-2-enoyl-CoA => 3-[(3aS,4S,5R,7aS)-5-Hydroxy-7a-methyl-1-oxooctahydro-1H-inden-4-yl]-3-hydroxypropanoyl-CoA. (2E)-3-[(3aS,4S,5R,7aS)-5-Hydroxy-7a-methyl-1-oxooctahydro-1H-inden-4-yl]prop-2-enoyl-CoA + H2O <=> 3-[(3aS,4S,5R,7aS)-5-Hydroxy-7a-methyl-1-oxooctahydro-1H-inden-4-yl]-3-hydroxypropanoyl-CoA (R13477, EC 4.2.1.-). Catalysed by enoyl-CoA hydratase: NHB83_09915.
- 3-[(3aS,4S,5R,7aS)-5-Hydroxy-7a-methyl-1-oxooctahydro-1H-inden-4-yl]-3-hydroxypropanoyl-CoA <=> 3-[(3aS,4S,5R,7aS)-5-Hydroxy-7a-methyl-1-oxooctahydro-1H-inden-4-yl]-3-oxopropanoyl-CoA (R13478). Catalysed by 3-hydroxyl acyl-CoA dehydrogenase: NHB83_03115.
- 3-[(3aS,4S,5R,7aS)-5-Hydroxy-7a-methyl-1-oxooctahydro-1H-inden-4-yl]-3-oxopropanoyl-CoA => Acetyl-CoA + (3aS,4S,5R,7aS)-5-Hydroxy-7a-methyl-1-oxooctahydro-1H-indene-4-carboxyl-CoA. 3-[(3aS,4S,5R,7aS)-5-Hydroxy-7a-methyl-1-oxooctahydro-1H-inden-4-yl]-3-oxopropanoyl-CoA + CoA <=> (3aS,4S,5R,7aS)-5-Hydroxy-7a-methyl-1-oxooctahydro-1H-indene-4-carboxyl-CoA + Acetyl-CoA (R13479, EC 2.3.1.16). Catalysed by acetyl-CoA acyltransferase: NHB83_03080, NHB83_03135, NHB83_09970, NHB83_12580, NHB83_16715, NHB83_18780, NHB83_18840, NHB83_18885.
- (3aS,4S,5R,7aS)-5-Hydroxy-7a-methyl-1-oxooctahydro-1H-indene-4-carboxyl-CoA <=> (7aS)-7a-Methyl-1,5-dioxo-2,3,5,6,7,7a-hexahydro-1H-indene-4-carboxyl-CoA (R13480). Catalysed by hydroxylacyl dehydrogenase: NHB83_03055; acyl-CoA dehydrogenase: NHB83_03090.
- (7aS)-7a-Methyl-1,5-dioxo-2,3,5,6,7,7a-hexahydro-1H-indene-4-carboxyl-CoA => (3R)-2-(2-carboxyethyl)-3-methyl-6-oxocyclohex-1-ene-1-carboxyl-CoA. (7aS)-7a-Methyl-1,5-dioxo-2,3,5,6,7,7a-hexahydro-1H-indene-4-carboxyl-CoA + H2O <=> (3R)-2-(2-carboxyethyl)-3-methyl-6-oxocyclohex-1-ene-1-carboxyl-CoA (R13481, EC 4.1.-.-). Catalysed by HIEC-CoA hydrolase: NHB83_03105.
- (3R)-2-(2-carboxyethyl)-3-methyl-6-oxocyclohex-1-ene-1-carboxyl-CoA => 9-Carboxy-6-methyl-3,7-dioxononanoyl-CoA. (3R)-2-(2-carboxyethyl)-3-methyl-6-oxocyclohex-1-ene-1-carboxyl-CoA + H2O <=> 9-Carboxy-6-methyl-3,7-dioxononanoyl-CoA (R13482, EC 4.1.-.-). Catalysed by COCHEA-CoA hydrolase alpha subunit: NHB83_03100; COCHEA-CoA hydrolase beta subunit: NHB83_03095.
- 9-Carboxy-6-methyl-3,7-dioxononanoyl-CoA => Acetyl-CoA + 7-Carboxy-4-methyl-5-oxoheptanoyl-CoA. 9-Carboxy-6-methyl-3,7-dioxononanoyl-CoA + CoA <=> 7-Carboxy-4-methyl-5-oxoheptanoyl-CoA + Acetyl-CoA (R13483, EC 2.3.1.16). Catalysed by acetyl-CoA acyltransferase: NHB83_03080, NHB83_03135, NHB83_09970, NHB83_12580, NHB83_16715, NHB83_18780, NHB83_18840, NHB83_18885.
- 7-Carboxy-4-methyl-5-oxoheptanoyl-CoA => (2E)-7-Carboxy-4-methyl-5-oxohept-2-enoyl-CoA. 7-Carboxy-4-methyl-5-oxoheptanoyl-CoA + Acceptor <=> (2E)-7-Carboxy-4-methyl-5-oxohept-2-enoyl-CoA + Reduced acceptor (R13484, EC 1.3.99.-). Catalysed by acyl-CoA dehydrogenase: NHB83_03020; acyl-CoA dehydrogenase: NHB83_03015.
- (2E)-7-Carboxy-4-methyl-5-oxohept-2-enoyl-CoA => 7-Carboxy-3-hydroxy-4-methyl-5-oxoheptanoyl-CoA. (2E)-7-Carboxy-4-methyl-5-oxohept-2-enoyl-CoA + H2O <=> 7-Carboxy-3-hydroxy-4-methyl-5-oxoheptanoyl-CoA (R13485, EC 4.2.1.-). Catalysed by enoyl-CoA hydratase: NHB83_03025.
- Delta4-Dafachronic acid => (25S)-3-Oxocholest-4-en-26-oyl-CoA. ATP + Delta4-Dafachronic acid + CoA <=> AMP + Diphosphate + (25S)-3-Oxocholest-4-en-26-oyl-CoA (R10770, EC 6.2.1.42). Catalysed by 3-oxocholest-4-en-26-oate---CoA ligase: NHB83_02890, NHB83_03225, NHB83_12025.
- (25S)-3-Oxocholest-4-en-26-oyl-CoA => 3-Oxocholest-4,24-dien-26-oyl-CoA. (25S)-3-Oxocholest-4-en-26-oyl-CoA + Acceptor <=> 3-Oxocholest-4,24-dien-26-oyl-CoA + Reduced acceptor (R13463, EC 1.3.99.-). Catalysed by 3-oxocholest-4-en-26-oyl-CoA dehydrogenase alpha subunit: NHB83_03250; 3-oxocholest-4-en-26-oyl-CoA dehydrogenase beta subunit: NHB83_03245.
- (25R)-3-Oxocholest-4-en-26-oate => (25R)-3-Oxocholest-4-en-26-oyl-CoA. (25R)-3-Oxocholest-4-en-26-oate + ATP + CoA <=> (25R)-3-Oxocholest-4-en-26-oyl-CoA + AMP + Diphosphate (R13461, EC 6.2.1.42). Catalysed by 3-oxocholest-4-en-26-oate---CoA ligase: NHB83_02890, NHB83_03225, NHB83_12025.
- (25R)-3-Oxocholest-4-en-26-oyl-CoA <=> (25S)-3-Oxocholest-4-en-26-oyl-CoA (R13462, EC 5.1.99.4). Catalysed by alpha-methylacyl-CoA racemase: NHB83_14420, NHB83_18815.
- 5-Androstene-3,17-dione <=> Androstenedione (R09955, EC 5.3.3.1). Catalysed by steroid Delta-isomerase: NHB83_03155, NHB83_17115.
- 3,24-Dioxocholest-4-en-26-oyl-CoA => Propanoyl-CoA + 3-Oxochol-4-en-24-oyl-CoA. 3,24-Dioxocholest-4-en-26-oyl-CoA + CoA <=> 3-Oxochol-4-en-24-oyl-CoA + Propanoyl-CoA (R13467, EC 2.3.1.16). Catalysed by acetyl-CoA acyltransferase: NHB83_03080, NHB83_03135, NHB83_09970, NHB83_12580, NHB83_16715, NHB83_18780, NHB83_18840, NHB83_18885.
- 3-Oxochol-4-en-24-oyl-CoA => 3-Oxochol-4,22-dien-24-oyl-CoA. 3-Oxochol-4-en-24-oyl-CoA + Acceptor <=> 3-Oxochol-4,22-dien-24-oyl-CoA + Reduced acceptor (R13468, EC 1.3.99.-). Catalysed by 3-oxochol-4-en-24-oyl-CoA dehydrogenase: NHB83_02860.
- 3-Oxochol-4,22-dien-24-oyl-CoA => (22S)-Hydroxy-3-oxochol-4-en-24-oyl-CoA. 3-Oxochol-4,22-dien-24-oyl-CoA + H2O <=> (22S)-Hydroxy-3-oxochol-4-en-24-oyl-CoA (R13469). Catalysed by 3-oxochol-4,22-dien-24-oyl-CoA hydratase (S-form): NHB83_02920.
- (22S)-Hydroxy-3-oxochol-4-en-24-oyl-CoA => 3,22-Dioxochol-4-en-24-oyl-CoA. (22S)-Hydroxy-3-oxochol-4-en-24-oyl-CoA + NAD+ <=> 3,22-Dioxochol-4-en-24-oyl-CoA + NADH + H+ (R13470, EC 1.1.1.-). Catalysed by (22S)-hydroxy-3-oxochol-4-en-24-oyl-CoA dehydrogenase: NHB83_03260.
- 3,22-Dioxochol-4-en-24-oyl-CoA => Acetyl-CoA + 3-Oxopregnene-20-carboxyl-CoA. 3,22-Dioxochol-4-en-24-oyl-CoA + CoA <=> 3-Oxopregnene-20-carboxyl-CoA + Acetyl-CoA (R13471, EC 2.3.1.16). Catalysed by acetyl-CoA acyltransferase: NHB83_03080, NHB83_03135, NHB83_09970, NHB83_12580, NHB83_16715, NHB83_18780, NHB83_18840, NHB83_18885.
- 3-Oxopregnene-20-carboxyl-CoA => 3-Oxo-4,17-pregnadiene-20-carboxyl-CoA. 3-Oxopregnene-20-carboxyl-CoA + Acceptor <=> 3-Oxo-4,17-pregnadiene-20-carboxyl-CoA + Reduced acceptor (R13472). Catalysed by 3-oxo-4-pregnene-20-carboxyl-CoA dehydrogenase beta subunit: NHB83_02865.
- 3-Oxo-4,17-pregnadiene-20-carboxyl-CoA => 17-Hydroxy-3-oxo-4-pregnene-20-carboxyl-CoA. 3-Oxo-4,17-pregnadiene-20-carboxyl-CoA + H2O <=> 17-Hydroxy-3-oxo-4-pregnene-20-carboxyl-CoA (R13473, EC 4.2.1.-). Catalysed by 3-oxo-4,17-pregnadiene-20-carboxyl-CoA hydratase alpha subunit: NHB83_02870; 3-oxo-4,17-pregnadiene-20-carboxyl-CoA hydratase beta subunit: NHB83_02875.
- 17-Hydroxy-3-oxo-4-pregnene-20-carboxyl-CoA => Propanoyl-CoA + Androstenedione. 17-Hydroxy-3-oxo-4-pregnene-20-carboxyl-CoA <=> Androstenedione + Propanoyl-CoA (R13474, EC 4.1.3.-). Catalysed by 17-hydroxy-3-oxo-4-pregnene-20-carboxyl-CoA lyase: NHB83_02880.
